Pathway: Porphyrin metabolism - Microvirga terrae
KEGG pathway mtez00860
Organism: Microvirga terrae (Prokaryotes > Bacteria > Alphaproteobacteria > Microvirga)
Projected from a reference pathway through KEGG orthologs, so not all of it need apply to this organism.
Only part of this genome's gene assignments is listed here.
Class: Metabolism > Metabolism of cofactors and vitamins

Porphyrins are a group of chemical compounds with the backbone ring structure consisting of four linked pyrrole units. Metal complexes of porphyrins, as well as those of corrinoids with the one-carbon shorter ring structure, play important biological roles. They include iron-containing heme, magnesium-containing chlorophyll, nickel-containing coenzyme F430 and cobalt-containing cobamide (such as vitamin B12 coenzyme) as shown in this map.

## Cobalamin biosynthesis, anaerobic, uroporphyrinogen III => sirohydrochlorin => cobyrinate a,c-diamide (module M00924, partly present)
1) Uroporphyrinogen III => Precorrin 2. 2 S-Adenosyl-L-methionine + Uroporphyrinogen III <=> 2 S-Adenosyl-L-homocysteine + Precorrin 2 (R03194, EC 2.1.1.107). Catalysed by uroporphyrin-III C-methyltransferase / precorrin-2 dehydrogenase / sirohydrochlorin ferrochelatase: cysG (HPT29_004635), cysG (HPT29_011770); uroporphyrin-III C-methyltransferase: cobA (HPT29_015780).
2) Precorrin 2 => Sirohydrochlorin. Precorrin 2 + NAD+ <=> Sirohydrochlorin + NADH + H+ (R03947, EC 1.3.1.76). Catalysed by uroporphyrin-III C-methyltransferase / precorrin-2 dehydrogenase / sirohydrochlorin ferrochelatase: cysG.
3) Sirohydrochlorin => Cobalt-sirohydrochlorin. Reaction R05807.
4) Cobalt-sirohydrochlorin => Cobalt-factor III. Cobalt-sirohydrochlorin + S-Adenosyl-L-methionine <=> Cobalt-factor III + S-Adenosyl-L-homocysteine (R05808, EC 2.1.1.151). Catalysed by precorrin-2/cobalt-factor-2 C20-methyltransferase: HPT29_015745.
5) Cobalt-factor III => Cobalt-precorrin 4. S-Adenosyl-L-methionine + Cobalt-factor III + Reduced acceptor <=> S-Adenosyl-L-homocysteine + Cobalt-precorrin 4 + Acceptor (R11580, EC 2.1.1.272). Catalysed by precorrin-3B C17-methyltransferase / cobalt-factor III methyltransferase: cobJ (HPT29_015750).
6) Cobalt-precorrin 4 => Cobalt-precorrin 5A. Cobalt-precorrin 4 + S-Adenosyl-L-methionine <=> Cobalt-precorrin 5A + S-Adenosyl-L-homocysteine (R05810, EC 2.1.1.271). Catalysed by precorrin-4/cobalt-precorrin-4 C11-methyltransferase: cobM (HPT29_015770).
7) Cobalt-precorrin 5A => Cobalt-precorrin 5B. Cobalt-precorrin 5A + H2O <=> Cobalt-precorrin 5B + Acetaldehyde (R07772, EC 3.7.1.12). Catalysed by cobalt-precorrin 5A hydrolase: HPT29_015765.
8) Cobalt-precorrin 5B => Cobalt-precorrin 6. Cobalt-precorrin 5B + S-Adenosyl-L-methionine <=> Cobalt-precorrin 6 + S-Adenosyl-L-homocysteine (R07773, EC 2.1.1.195). Catalysed by cobalt-precorrin-5B (C1)-methyltransferase: HPT29_015775.
9) Cobalt-precorrin 6 => Cobalt-dihydro-precorrin 6. Cobalt-precorrin 6 + NADH + H+ <=> Cobalt-dihydro-precorrin 6 + NAD+ (R05812, EC 1.3.1.106). Catalysed by precorrin-6A/cobalt-precorrin-6A reductase: HPT29_015755.
10) Cobalt-dihydro-precorrin 6 => Cobalt-precorrin 7. Cobalt-dihydro-precorrin 6 + S-Adenosyl-L-methionine <=> Cobalt-precorrin 7 + S-Adenosyl-L-homocysteine + CO2 (R07774, EC 2.1.1.196). Catalysed by precorrin-6B C5,15-methyltransferase / cobalt-precorrin-6B C5,C15-methyltransferase: cbiE (HPT29_015760).
11) Cobalt-precorrin 7 => Cobalt-precorrin 8. Cobalt-precorrin 7 + S-Adenosyl-L-methionine <=> Cobalt-precorrin 8 + S-Adenosyl-L-homocysteine (R07775, EC 2.1.1.289). Catalysed by precorrin-6B C5,15-methyltransferase / cobalt-precorrin-6B C5,C15-methyltransferase: cbiE.
12) Cobalt-precorrin 8 <=> Cobyrinate (R05814, EC 5.4.99.60). Catalysed by precorrin-8X/cobalt-precorrin-8 methylmutase: HPT29_015740.
13) Cobyrinate => Cob(II)yrinate a,c diamide. Cobyrinate + 2 L-Glutamine + 2 ATP + 2 H2O <=> Cob(II)yrinate a,c diamide + 2 L-Glutamate + 2 ADP + 2 Orthophosphate (R05815, EC 6.3.5.11). Catalysed by cobyrinic acid a,c-diamide synthase: HPT29_015785.

## Cobalamin biosynthesis, aerobic, uroporphyrinogen III => precorrin 2 => cobyrinate a,c-diamide (module M00925, partly present)
1) Uroporphyrinogen III => Precorrin 2. Reaction R03194 (cysG, cobA), as in step 1 of module M00924.
2) Precorrin 2 => Precorrin 3A. S-Adenosyl-L-methionine + Precorrin 2 <=> S-Adenosyl-L-homocysteine + Precorrin 3A + H+ (R03948, EC 2.1.1.130). Catalysed by precorrin-2/cobalt-factor-2 C20-methyltransferase: HPT29_015745.
3) Precorrin 3A => Precorrin 3B. Precorrin 3A + Oxygen + NADH + H+ <=> Precorrin 3B + NAD+ + H2O (R05217, EC 1.14.13.83). Catalysed by precorrin-3B synthase: cobG (HPT29_015735).
4) Precorrin 3B => Precorrin 4. S-Adenosyl-L-methionine + Precorrin 3B <=> S-Adenosyl-L-homocysteine + Precorrin 4 (R05180, EC 2.1.1.131). Catalysed by precorrin-3B C17-methyltransferase / cobalt-factor III methyltransferase: cobJ.
5) Precorrin 4 => Precorrin 5. S-Adenosyl-L-methionine + Precorrin 4 <=> S-Adenosyl-L-homocysteine + Precorrin 5 (R05181, EC 2.1.1.133). Catalysed by precorrin-4/cobalt-precorrin-4 C11-methyltransferase: cobM.
6) Precorrin 5 => Precorrin 6X. Reaction R05219.
7) Precorrin 6X => Precorrin 6Y. Precorrin 6Y + NADP+ <=> Precorrin 6X + NADPH + H+ (R05150, EC 1.3.1.54). Catalysed by precorrin-6A/cobalt-precorrin-6A reductase: HPT29_015755.
8) Precorrin 6Y => Precorrin 8X. 2 S-Adenosyl-L-methionine + Precorrin 6Y <=> 2 S-Adenosyl-L-homocysteine + Precorrin 8X + CO2 (R05149, EC 2.1.1.132). Catalysed by precorrin-6B C5,15-methyltransferase / cobalt-precorrin-6B C5,C15-methyltransferase: cbiE.
9) Precorrin 8X <=> Hydrogenobyrinate (R05177, EC 5.4.99.61). Catalysed by precorrin-8X/cobalt-precorrin-8 methylmutase: HPT29_015740.
10) Hydrogenobyrinate => Hydrogenobyrinate a,c diamide. Hydrogenobyrinate + 2 L-Glutamine + 2 ATP + 2 H2O <=> Hydrogenobyrinate a,c diamide + 2 Orthophosphate + 2 L-Glutamate + 2 ADP (R05224, EC 6.3.5.9). Catalysed by cobyrinic acid a,c-diamide synthase: HPT29_015785.
11) Hydrogenobyrinate a,c diamide => Cob(II)yrinate a,c diamide. Hydrogenobyrinate a,c diamide + Cobalt ion + ATP + H2O <=> Cob(II)yrinate a,c diamide + Orthophosphate + ADP + H+ (R05227, EC 6.6.1.2). Catalysed by cobaltochelatase CobN: cobN (HPT29_015730); cobaltochelatase CobS: cobS (HPT29_002510); cobaltochelatase CobT: cobT (HPT29_002515).

## Heme biosynthesis, plants and bacteria, glutamate => heme (module M00121, partly present)
1) L-Glutamate => L-Glutamyl-tRNA(Glu). tRNA(Glu) + L-Glutamate + ATP <=> L-Glutamyl-tRNA(Glu) + Diphosphate + AMP (R05578, EC 6.1.1.17). Catalysed by glutamyl-tRNA synthetase: gltX (HPT29_012855), gltX (HPT29_016860).
2) L-Glutamyl-tRNA(Glu) => (S)-4-Amino-5-oxopentanoate. Reaction R04109.
3) (S)-4-Amino-5-oxopentanoate => 5-Aminolevulinate. Reaction R02272.
4) 5-Aminolevulinate => Porphobilinogen. 2 5-Aminolevulinate <=> Porphobilinogen + 2 H2O (R00036, EC 4.2.1.24). Catalysed by porphobilinogen synthase: hemB (HPT29_012550).
5) Porphobilinogen => Hydroxymethylbilane. 4 Porphobilinogen + H2O <=> Hydroxymethylbilane + 4 Ammonia (R00084, EC 2.5.1.61). Catalysed by hydroxymethylbilane synthase: hemC (HPT29_001955).
6) Hydroxymethylbilane => Uroporphyrinogen III. Hydroxymethylbilane <=> Uroporphyrinogen III + H2O (R03165, EC 4.2.1.75). Catalysed by uroporphyrinogen-III synthase: HPT29_001960, HPT29_011775.
7) Uroporphyrinogen III => Coproporphyrinogen III. Uroporphyrinogen III <=> Coproporphyrinogen III + 4 CO2 (R03197, EC 4.1.1.37). Catalysed by uroporphyrinogen decarboxylase: hemE (HPT29_001120).
8) Coproporphyrinogen III => Protoporphyrinogen IX. Coproporphyrinogen III + Oxygen <=> Protoporphyrinogen IX + 2 CO2 + 2 H2O (R03220, EC 1.3.3.3). Catalysed by coproporphyrinogen III oxidase: hemF (HPT29_006420). Alternatively: Coproporphyrinogen III + 2 S-Adenosyl-L-methionine <=> Protoporphyrinogen IX + 2 CO2 + 2 L-Methionine + 2 5'-Deoxyadenosine (R06895, EC 1.3.98.3). Catalysed by oxygen-independent coproporphyrinogen III oxidase: hemN (HPT29_013380).
9) Protoporphyrinogen IX => Protoporphyrin. Protoporphyrinogen IX + 3 Acceptor <=> Protoporphyrin + 3 Reduced acceptor (R12605, EC 1.3.99.-). Catalysed by protoporphyrinogen IX oxidase: hemJ (HPT29_001125).
10) Protoporphyrin => Heme. Protoporphyrin + Fe2+ <=> Heme + 2 H+ (R00310, EC 4.98.1.1). Catalysed by protoporphyrin/coproporphyrin ferrochelatase: hemH (HPT29_022110).

## Cobalamin biosynthesis, cobyrinate a,c-diamide => cobalamin (module M00122, partly present)
1) Cob(II)yrinate a,c diamide => Adenosyl cobyrinate a,c diamide. 2 ATP + 2 Cob(II)yrinate a,c diamide + [Reduced NADPH---hemoprotein reductase] <=> 2 Triphosphate + 2 Adenosyl cobyrinate a,c diamide + [Oxidized NADPH---hemoprotein reductase] (R12184, EC 2.5.1.17). Catalysed by cob(I)alamin adenosyltransferase: HPT29_022460; cob(I)alamin adenosyltransferase: cobO (HPT29_015710).
2) Adenosyl cobyrinate a,c diamide => Adenosyl cobyrinate hexaamide. Adenosyl cobyrinate a,c diamide + 4 L-Glutamine + 4 ATP + 4 H2O <=> Adenosyl cobyrinate hexaamide + 4 L-Glutamate + 4 Orthophosphate + 4 ADP (R05225, EC 6.3.5.10). Catalysed by adenosylcobyric acid synthase: HPT29_015705.
3) Adenosyl cobyrinate hexaamide => Adenosyl cobinamide. ATP + Adenosyl cobyrinate hexaamide + (R)-1-Aminopropan-2-ol <=> ADP + Orthophosphate + Adenosyl cobinamide (R07302, EC 6.3.1.10). Catalysed by cobalamin biosynthesis protein CobC: cobD (HPT29_015695); adenosylcobinamide-phosphate synthase: cbiB (HPT29_015700).
4) Adenosyl cobinamide => Adenosyl cobinamide phosphate. Adenosyl cobinamide + ATP <=> Adenosyl cobinamide phosphate + ADP (R05221, EC 2.7.1.156). Catalysed by adenosylcobinamide kinase / adenosylcobinamide-phosphate guanylyltransferase: cobU (HPT29_021550). Alternatively: Adenosyl cobinamide + GTP <=> Adenosyl cobinamide phosphate + GDP (R06558, EC 2.7.1.156). Catalysed by adenosylcobinamide kinase / adenosylcobinamide-phosphate guanylyltransferase: cobU.
  Alternative to steps 3-4: Adenosyl cobyrinate hexaamide => Adenosyl cobinamide phosphate. Adenosyl cobyrinate hexaamide + D-1-Aminopropan-2-ol O-phosphate + ATP <=> Adenosyl cobinamide phosphate + ADP + Orthophosphate (R06529, EC 6.3.1.10). Catalysed by cobalamin biosynthesis protein CobC: cobD; adenosylcobinamide-phosphate synthase: cbiB.
5) Adenosyl cobinamide phosphate => Adenosine-GDP-cobinamide. Adenosyl cobinamide phosphate + GTP <=> Adenosine-GDP-cobinamide + Diphosphate (R05222, EC 2.7.7.62). Catalysed by adenosylcobinamide kinase / adenosylcobinamide-phosphate guanylyltransferase: cobU.
6) New starting compound: Dimethylbenzimidazole => N1-(5-Phospho-alpha-D-ribosyl)-5,6-dimethylbenzimidazole. Nicotinate D-ribonucleotide + Dimethylbenzimidazole <=> Nicotinate + N1-(5-Phospho-alpha-D-ribosyl)-5,6-dimethylbenzimidazole + H+ (R04148, EC 2.4.2.21). Catalysed by nicotinate-nucleotide--dimethylbenzimidazole phosphoribosyltransferase: cobT (HPT29_016985).
7) N1-(5-Phospho-alpha-D-ribosyl)-5,6-dimethylbenzimidazole => alpha-Ribazole. Reaction R04594.
8) Adenosine-GDP-cobinamide + alpha-Ribazole => Cobamide coenzyme. Cobamide coenzyme + GMP <=> Adenosine-GDP-cobinamide + alpha-Ribazole (R05223, EC 2.7.8.26). Catalysed by adenosylcobinamide-GDP ribazoletransferase: cobS (HPT29_016990).

## Further reactions
  Coproporphyrin III => Fe-coproporphyrin III. Fe-coproporphyrin III + 2 H+ <=> Coproporphyrin III + Fe2+ (R11329, EC 4.99.1.9). Catalysed by protoporphyrin/coproporphyrin ferrochelatase: hemH.
  Glycine => 5-Aminolevulinate. Succinyl-CoA + Glycine <=> 5-Aminolevulinate + CoA + CO2 (R00830, EC 2.3.1.37). Catalysed by 5-aminolevulinate synthase: hemA (HPT29_020700), hemA (HPT29_027315).
  Sirohydrochlorin => Siroheme. Siroheme + 2 H+ <=> Fe2+ + Sirohydrochlorin (R02864, EC 4.99.1.4). Catalysed by uroporphyrin-III C-methyltransferase / precorrin-2 dehydrogenase / sirohydrochlorin ferrochelatase: cysG.
  Cob(I)yrinate a,c diamide => Adenosyl cobyrinate a,c diamide. Cob(I)yrinate a,c diamide + ATP <=> Adenosyl cobyrinate a,c diamide + Triphosphate (R05220, EC 2.5.1.17). Catalysed by cob(I)alamin adenosyltransferase: HPT29_022460; cob(I)alamin adenosyltransferase: cobO.
  Uroporphyrinogen I => Coproporphyrinogen I. Uroporphyrinogen I <=> Coproporphyrinogen I + 4 CO2 (R04972, EC 4.1.1.37). Catalysed by uroporphyrinogen decarboxylase: hemE.
  Fe2+ => Fe3+. Oxygen + 4 Fe2+ + 4 H+ <=> 4 Fe3+ + 2 H2O (R00078, EC 1.16.3.1). Catalysed by bacterioferritin: bfr (HPT29_020240).
  Heme => Heme O. Heme + H2O + trans,trans-Farnesyl diphosphate <=> Heme O + Diphosphate (R07411, EC 2.5.1.141). Catalysed by heme o synthase: HPT29_019320.
  Heme O => Heme A. Heme O + H2O + 2 Acceptor <=> Heme A + 2 Reduced acceptor (R07412, EC 1.17.99.9). Catalysed by heme a synthase: HPT29_014335.
  Heme => Biliverdin-IX-delta + Fe2+. Heme + 3 Reduced acceptor + 3 Oxygen <=> Biliverdin-IX-delta + CO + Fe2+ + 3 Acceptor + 3 H2O (R11816, EC 1.14.99.58). Catalysed by heme oxygenase (biliverdin-IX-beta and delta-forming): HPT29_000665.
  Heme => Biliverdin-IX-beta + Fe2+. Heme + 3 Reduced acceptor + 3 Oxygen <=> Biliverdin-IX-beta + CO + Fe2+ + 3 Acceptor + 3 H2O (R11817, EC 1.14.99.58). Catalysed by heme oxygenase (biliverdin-IX-beta and delta-forming): HPT29_000665.
  Cob(I)alamin => Cobamide coenzyme. ATP + Cob(I)alamin <=> Triphosphate + Cobamide coenzyme (R01492, EC 2.5.1.17). Catalysed by cob(I)alamin adenosyltransferase: HPT29_022460; cob(I)alamin adenosyltransferase: cobO.
  Cobinamide => Adenosyl cobinamide. ATP + Cobinamide <=> Triphosphate + Adenosyl cobinamide (R07268, EC 2.5.1.17). Catalysed by cob(I)alamin adenosyltransferase: HPT29_022460; cob(I)alamin adenosyltransferase: cobO.
